Organism: Brassica oleracea
Source: MapMan bin assignment (PLAZA 5.0)

Endoribonuclease (13):
BolC9t53716H BolC7t41556H BolC7t44998H BolC2t08686H BolC6t39364H BolC2t12176H BolC5t29905H BolC6t38820H BolC7t43179H BolC7t44451H BolC7t43915H BolC6t38821H BolC9t55522H

Regulatory factor (15):
BolC2t06522H, BolC3t15062H, BolC3t15169H, BolC3t21248H, BolC4t22348H, BolC4t28437H, BolC5t28992H, BolC7t40609H, BolC7t43220H, BolC8t46875H, BolC8t50751H, BolC9t55561H, BolC9t57920H, BolC9t59269H, BolC9t59706H

Regulatory factor (3):
BolC3t21515H, BolC8t51938H, BolC6t36058H

Regulatory factor (14):
BolC1t02246H, BolC1t04457H, BolC3t13572H, BolC3t17306H, BolC5t32176H, BolC5t33338H, BolC6t35326H, BolC6t35588H, BolC7t46006H, BolC8t48687H, BolC8t52344H, BolC9t55414H, BolC9t57413H, BolC9t58547H

Ribonuclease (3):
BolC3t12903H, BolC2t06270H, BolC2t12218H

MapMan bin: RNA processing > mRNA sequestration
Identifier: 16.8
Parent bin: RNA processing
Child terms with annotated genes: RNA processing > mRNA sequestration > mRNA endoribonuclease (G3BP) (13); RNA processing > mRNA sequestration > mRNA-binding regulatory factor (TZF) (15); RNA processing > mRNA sequestration > mRNA-binding regulatory factor (UBP1) (3); RNA processing > mRNA sequestration > mRNA-binding regulatory factor (RBP45/47) (14); RNA processing > mRNA sequestration > ribonuclease (TSN) (3)
